EMBL GEMs Algoriphagus machipongonensis PR1: genome-scale metabolic model of Algoriphagus machipongonensis PR1
Built automatically with CarveMe from the RefSeq genome (Machado et al. 2018, PMID 30192979).

The model has 1508 reactions, 1099 metabolites and 676 genes. Metabolites by compartment: cytosol 788, periplasm 163, extracellular space 148.
The model file names no subsystems; reactions are grouped by the subsystem or pathway that their identifiers have in BiGG, VMH, KEGG or MetaCyc, so a group may be only a fragment of its pathway.

Subsystems (reactions, genes):
- Exchange and demand reactions: 147, 0
- Cell Envelope Biosynthesis: 114, 41
- Cofactor and Prosthetic Group Biosynthesis: 110, 101
- Transport, Inner Membrane: 97, 30
- Glycerophospholipid metabolism: 94, 12
- Nucleotide Salvage Pathway: 88, 42
- Alternate Carbon Metabolism: 69, 61
- Transport, Outer Membrane Porin: 69, 5
- Transport: 54, 30
- Membrane Lipid Metabolism: 47, 12
- Transport, extracellular: 38, 24
- Murein Recycling: 28, 19
- Arginine and proline metabolism: 24, 26
- Purine and Pyrimidine Biosynthesis: 22, 22
- Glycolysis / Gluconeogenesis: 20, 24
- Valine, leucine, and isoleucine metabolism: 19, 16
- Tyrosine, Tryptophan, and Phenylalanine Metabolism: 19, 24
- Methionine Metabolism: 18, 13
- Transport, Outer Membrane: 17, 8
- Reactions with no subsystem: 17, 13
- Lysine metabolism: 16, 10
- Amino acids and related molecules: 16, 11
- Inorganic Ion Transport and Metabolism: 16, 10
- Lipopolysaccharide Biosynthesis / Recycling: 15, 13
- Histidine metabolism: 14, 17
- Folate Metabolism: 13, 10
- Pentose phosphate pathway: 13, 13
- Citric Acid Cycle: 12, 14
- Murein Biosynthesis: 12, 5
- Threonine and Lysine Metabolism: 11, 14
- Cysteine Metabolism: 10, 16
- Glycine and Serine Metabolism: 10, 12
- Membrane Metabolism: 10, 1
- Oxidative Phosphorylation: 10, 16
- Nitrogen metabolism: 9, 7
- Lipids: 6, 5
- Pyruvate metabolism: 6, 5
- Alanine and Aspartate Metabolism: 6, 12
- Carbohydrates and related molecules: 6, 1
- Glutamate metabolism: 6, 7
- NAD Metabolism: 6, 4
- Tyrosine metabolism: 5, 3
- Sulfur metabolism: 5, 4
- Methylglyoxal Metabolism: 5, 7
- Fatty Acid Metabolism: 5, 1
- Glucan Metabolism: 5, 2
- Anaplerotic Reactions: 5, 6
- Amino Acid Metabolism: 4, 4
- 4 hydroxyphenylacetate catabolism: 4, 3
- Aromatic Compounds Degradation, B Ketoadipate pathway: 4, 3
- Valine, leucine and isoleucine degradation: 4, 2
- Central Metabolism: 4, 10
- Xylan Metabolism: 4, 2
- Aromatic Acid Breakdown: 3, 2
- Fatty Acid Degradation: 3, 5
- Riboflavin metabolism: 3, 3
- Vitamins and Cofactor Biosynthesis: 3, 3
- Butanoate metabolism: 3, 3
- Nucleotides and nucleic acids: 3, 2
- Nucleotide Metabolism: 3, 3
- TCA cycle: 3, 5
- Other Amino Acid Metabolism: 3, 4
- Membrane bioenergetics: 3, 1
- Pyrimidine metabolism: 3, 2
- Pyrimidine catabolism: 3, 1
- Fatty acid activation: 3, 3
- Energy Metabolism: 3, 1
- Galactose metabolism: 3, 1
- Glycine, serine, alanine, and threonine metabolism: 3, 2
- Mannan Metabolism: 3, 0
- PHAs Metabolism: 2, 1
- Propanoate metabolism: 2, 2
- Nucleotides: 2, 3
- Glycerolipid metabolism: 2, 3
- Redox Metabolism: 2, 2
- Glycine, serine and threonine metabolism: 2, 1
- Alternate Carbon and Nitrogen source, Amines and Polyamines Metabolism: 2, 2
- Polyprenyl Metabolism: 2, 1
- Phosphate and sulfur: 2, 0
- Glyoxylate and dicarboxylate metabolism: 2, 3
- Glutathione metabolism: 2, 2
- Biomass and maintenance functions: 2, 3
- Gluconeogenesis: 2, 1
- Respiration: 2, 2
- Fructose and mannose metabolism: 2, 1
- Aromatic Compound degradation: 2, 1
- Ubiquinone and other terpenoid-quinone biosynthesis: 1, 1
- Urea cycle and metabolism of amino groups: 1, 1
- IMP Biosynthesis: 1, 2
- Stickland Reaction: 1, 1
- Phenylalanine, tyrosine and tryptophan biosynthesis: 1, 2
- Starch and sucrose metabolism: 1, 0
- Transport, ABC system: 1, 0
- Purine metabolism: 1, 1
- Lysine biosynthesis: 1, 1
- Folate biosynthesis: 1, 1
- UTP/CTP de novo Synthesis: 1, 1
- Tetrahydrobiopterin: 1, 1
- Cellulose Metabolism: 1, 1
- Fatty acid synthesis: 1, 0
- Photosynthesis: 1, 0
- Glycolysis: 1, 2
- One carbon pool by folate: 1, 2
- Putative Transporters: 1, 0
- Glyoxylate Metabolism: 1, 1
- Citrate cycle (TCA cycle): 1, 1
- Respiratory chain: 1, 1
- Laminarine Metabolism: 1, 1
- Terpenoid backbone biosynthesis: 1, 1
- 1 2 Propanediol Catabolism: 1, 0
- Nicotinate and nicotinamide metabolism: 1, 1
- Other: 1, 0
- Nitrite metabolism: 1, 1
- Homogentisate Pathway: 1, 1
- Vitamin B6 metabolism: 1, 1
- Pyridoxine Metabolism: 1, 1
- Alternate Carbon source: 1, 0
- Secondary transporters: 1, 0
- Alanine, aspartate and glutamate metabolism: 1, 0
- SUCC transport: 1, 1
- Cofactor and Prosthetic Group Metabolism: 1, 3
- Tryptophan metabolism: 1, 1
- Aminosugar metabolism: 1, 1

Biomass reaction Biomass reaction: 0.000215957 10-Formyltetrahydrofolate + 0.497466 L-Alanine + 0.000215957 S-Adenosyl-L-methionine + 0.286451 L-Arginine + 0.233442 L-Asparagine + 0.233442 L-Aspartate + 52.4155 ATP + 0.00504062 Calcium + 0.00504062 Chloride + 0.000557809 Coenzyme A + 9.68419e-05 Co2+ + 0.129292 CTP + 0.000686609 Cu2+ + 0.0886878 L-Cysteine + 0.0253397 DATP + 0.0261638 DCTP + 0.0261638 DGTP + 0.0253397 DTTP + 0.000215957 Flavin adenine dinucleotide oxidized + 0.00650293 Fe2+ + 0.00756142 Fe3+ + 0.254849 L-Glutamine + 0.254849 L-Glutamate + 0.59329 Glycine + 0.208303 GTP + 47.0666 H2O + 0.0917461 L-Histidine + 0.281354 L-Isoleucine + 0.189029 Potassium + 0.436303 L-Leucine + 0.332324 L-Lysine + 0.148832 L-Methionine + 0.00840103 Magnesium + 0.000215957 5,10-Methylenetetrahydrofolate + 0.000669178 Mn2+ + 9.68419e-05 Menaquinol 8 + 0.00177318 Nicotinamide adenine dinucleotide + 0.000432883 Nicotinamide adenine dinucleotide phosphate + 0.179414 L-Phenylalanine + 0.214074 L-Proline + 0.000215957 Pyridoxal 5'-phosphate + 0.000215957 Riboflavin + 0.208977 L-Serine + 0.004201 Sulfate + 0.000215957 5,6,7,8-Tetrahydrofolate + 0.000215957 Thiamine diphosphate + 0.245675 L-Threonine + 0.0550478 L-Tryptophan + 0.133541 L-Tyrosine + 0.0968419 Undecaprenyl-diphospho-N-acetylmuramoyl-(N-acetylglucosamine)-L-ala-D-glu-meso-2,6-diaminopimeloyl-D-ala-D-ala + 0.139553 UTP + 0.409798 L-Valine + 0.000330231 Zinc => 52.2462 ADP + 52.2462 H+ + 52.242 Phosphate + 0.749462 Diphosphate